Organism: Rhodomicrobium udaipurense. Proteins placed by automatic annotation (unreviewed entries).

Sub-pathway: chorismate from D-erythrose 4-phosphate and phosphoenolpyruvate
Step 2 of 7: 3-dehydroquinate synthase (EC 4.2.3.4). Genes: aroB (JDN41_08450, A0A8I1GAM3)
  7-phospho-2-dehydro-3-deoxy-D-arabino-heptonate = 3-dehydroquinate + phosphate [RHEA:21968]
Step 3 of 7: 3-dehydroquinate dehydratase (EC 4.2.1.10). Genes: aroQ (JDN41_04565, A0A8I1GGB7)
  3-dehydroquinate = 3-dehydroshikimate + H2O [RHEA:21096]
Step 4 of 7: shikimate dehydrogenase (NADP(+)) (EC 1.1.1.25). Genes: aroE (JDN41_00625, A0A8I1GBR7)
  shikimate + NADP(+) = 3-dehydroshikimate + NADPH + H(+) [RHEA:17737]
Step 5 of 7: shikimate kinase (EC 2.7.1.71). Genes: aroK (JDN41_08445, A0A8I1GGQ1)
  shikimate + ATP = 3-phosphoshikimate + ADP + H(+) [RHEA:13121]
Step 6 of 7: 3-phosphoshikimate 1-carboxyvinyltransferase (EC 2.5.1.19). Genes: aroA (JDN41_08150, A0A8I1GAI1)
  3-phosphoshikimate + phosphoenolpyruvate = 5-O-(1-carboxyvinyl)-3-phosphoshikimate + phosphate [RHEA:21256]
Step 7 of 7: chorismate synthase (EC 4.2.3.5). Genes: aroC (JDN41_04130, A0A8I1KIK8)
  5-O-(1-carboxyvinyl)-3-phosphoshikimate = chorismate + phosphate [RHEA:21020]

Pathway: chorismate biosynthesis (metabolic intermediate biosynthesis) in Rhodomicrobium udaipurense.
